One subsystem of EMBL GEMs Acinetobacter parvus DSM 16617 CIP 108168, a genome-scale metabolic model of Acinetobacter parvus DSM 16617 CIP 108168: 7 reactions and 5 genes.
The model file names no subsystems; reactions are grouped by the subsystem or pathway that their identifiers have in BiGG, VMH, KEGG or MetaCyc, so a group may be only a fragment of its pathway.

1. Glucose 6 phosphate isomerase, EC 5.3.1.9
   D-Glucose 6-phosphate ⇌ Beta D glucose 6 phosphate  (cytosol)
   Genes: pgi

2. Phosphogluconate dehydrogenase, EC 1.1.1.44
   6-Phospho-D-gluconate + Nicotinamide adenine dinucleotide phosphate → CO2 + Nicotinamide adenine dinucleotide phosphate - reduced + D-Ribulose 5-phosphate  (cytosol)

3. Ribulose 5-phosphate 3-epimerase, EC 5.1.3.1
   D-Ribulose 5-phosphate ⇌ D-Xylulose 5-phosphate  (cytosol)
   Genes: rpe

4. Transketolase, EC 2.2.1.1
   Alpha-D-Ribose 5-phosphate + D-Xylulose 5-phosphate ⇌ Glyceraldehyde 3-phosphate + Sedoheptulose 7-phosphate  (cytosol)
   Genes: tkt

5. Transaldolase, EC 2.2.1.2
   Glyceraldehyde 3-phosphate + Sedoheptulose 7-phosphate ⇌ D-Erythrose 4-phosphate + D-Fructose 6-phosphate  (cytosol)
   Genes: tal

6. Transketolase, EC 2.2.1.1
   D-Erythrose 4-phosphate + D-Xylulose 5-phosphate ⇌ D-Fructose 6-phosphate + Glyceraldehyde 3-phosphate  (cytosol)
   Genes: tkt

7. Ribose-5-phosphate isomerase, EC 5.3.1.6
   Alpha-D-Ribose 5-phosphate ⇌ D-Ribulose 5-phosphate  (cytosol)
   Genes: rpiA

Genes: pgi, rpe, rpiA, tal, tkt

Subsystem: Pentose phosphate pathway